One subsystem of ATCC31280 (hongzhonglu/AlphaGEM), a genome-scale metabolic model of Actinosynnema pretiosum: 16 reactions and 13 genes.

reaction | equation | compartment | EC | gene rule | PMID
4 Hydroxyphenylpyruvate oxygen oxidoreductase hydroxylating decarboxylating | O2 + p-hydroxyphenylpyruvate ⇌ CO2 + Homogentisate | cytosol | 1.13.11.27 | (42197.4.peg.685 or 42197.4.peg.4726) or (42197.4.peg.685 or 42197.4.peg.4726) | -
rxn04674 | S-Adenosyl-L-methionine + Demethylphylloquinone → H+ + S-Adenosyl-homocysteine + Vitamin K1 | cytosol | 2.1.1.163 | 42197.4.peg.6788 | -
Chorismate hydroxymutase | Chorismate ⇌ Isochorismate | cytosol | 5.4.4.2, 5.4.99.6 | 42197.4.peg.6798 or 42197.4.peg.2818 | -
2 succinyl 5 enolpyruvyl 6 hydroxy 3 cyclohexene 1 carboxylate synthase | H+ + Isochorismate + 2-Oxoglutarate → CO2 + 2-Succinyl-5-enolpyruvyl-6-hydroxy-3-cyclohexene-1-carboxylate | cytosol | 2.2.1.9 | 42197.4.peg.6806 | -
2-succinyl-6-hydroxy-2,4-cyclohexadiene-1-carboxylate synthase | 2-Succinyl-5-enolpyruvyl-6-hydroxy-3-cyclohexene-1-carboxylate → Pyruvate + SHCHC | cytosol | 4.2.99.20 | unknown gene | -
1R 6R 6 hydroxy 2 succinylcyclohexa 2 4 diene 1 carboxylate hydrolyase 2 succinylbenzoate forming | SHCHC → H2O + Succinylbenzoate | cytosol | 4.2.1.113 | 42197.4.peg.437 | -
O-Succinylbenzoate:CoA ligase (AMP-forming) | ATP + CoA + Succinylbenzoate → PPi + H+ + AMP + Succinylbenzoyl-CoA | cytosol | 6.2.1.26 | 42197.4.peg.6804 | -
4 2 carboxyphenyl 4 oxobutanoyl CoA dehydratase cyclizing | H+ + Succinylbenzoyl-CoA → H2O + 1,4-Dihydroxy-2-naphthoyl-CoA | cytosol | 4.1.3.36 | 42197.4.peg.6805 or 42197.4.peg.6485 | -
chorismate pyruvate-lyase (4-hydroxybenzoate-forming) | Chorismate → Pyruvate + 4-Hydroxybenzoate | cytosol | 4.1.3.40 | unknown gene | -
all trans octaprenyl diphosphate 4 hydroxybenzoate 3 octaprenyltransferase | Farnesylfarnesylgeraniol + 4-Hydroxybenzoate → PPi + H+ + 3-Octaprenyl-4-hydroxybenzoate | cytosol | 2.5.1.-, 2.5.1.39 | unknown gene | -
3 octaprenyl 4 hydroxybenzoate carboxy lyase | H+ + 3-Octaprenyl-4-hydroxybenzoate → CO2 + 2-Octaprenylphenol | cytosol | 4.1.1.- | unknown gene | -
rxn03394 | H+ + NADPH + O2 + 2-Octaprenylphenol → H2O + NADP + 2-Octaprenyl-6-hydroxyphenol | cytosol | 1.14.13.- | 42197.4.peg.913 or 42197.4.peg.4191 | -
S adenosyl L methionine 3 all trans octaprenylbenzene 1 2 diol 2 O methyltransferase | S-Adenosyl-L-methionine + 2-Octaprenyl-6-hydroxyphenol → H+ + S-Adenosyl-homocysteine + 2-Octaprenyl-6-methoxyphenol | cytosol | 2.1.1.222 | unknown gene | -
rxn03397_c0 | S-Adenosyl-L-methionine + 2-Octaprenyl-6-methoxy-1,4-benzoquinone → H+ + S-Adenosyl-homocysteine + 2-Octaprenyl-3-methyl-6-methoxy-1,4-benzoquinone | cytosol | 2.1.1.201 | unknown gene | -
2 Octaprenyl 3 methyl 6 methoxy 1 4 benzoquinone NADPH2 oxygen oxidoreductase | H+ + NADPH + O2 + 2-Octaprenyl-3-methyl-6-methoxy-1,4-benzoquinone → H2O + NADP + 2-Octaprenyl-3-methyl-5-hydroxy-6-methoxy-1,4-benzoquinone | cytosol | 1.14.13.- | 42197.4.peg.4499 | -
3-demethylubiquinone-9 3-o-methyltransferase | S-Adenosyl-L-methionine + 2-Octaprenyl-3-methyl-5-hydroxy-6-methoxy-1,4-benzoquinone → H+ + S-Adenosyl-homocysteine + Ubiquinone-8 | cytosol | 2.1.1.64 | unknown gene | -

Subsystem: Ubiquinone and other terpenoid-quinone biosynthesis